Chorismate biosynthesis in Hathewaya histolytica

Class: Metabolic intermediate biosynthesis. Proteins placed by automatic annotation (unreviewed entries).

Sub-pathway: chorismate from D-erythrose 4-phosphate and phosphoenolpyruvate
Step 2 of 7: 3-dehydroquinate synthase (EC 4.2.3.4). Genes: aroB (NCTC503_00537, A0A4U9QZX7)
  7-phospho-2-dehydro-3-deoxy-D-arabino-heptonate = 3-dehydroquinate + phosphate [RHEA:21968]
Step 3 of 7: 3-dehydroquinate dehydratase (EC 4.2.1.10). Genes: aroQ (NCTC503_00543, A0A4V6KBZ3)
  3-dehydroquinate = 3-dehydroshikimate + H2O [RHEA:21096]
Step 4 of 7: shikimate dehydrogenase (NADP(+)) (EC 1.1.1.25). Genes: aroE (NCTC503_00541, A0A4U9R0B1)
  shikimate + NADP(+) = 3-dehydroshikimate + NADPH + H(+) [RHEA:17737]
Step 5 of 7: shikimate kinase (EC 2.7.1.71). Genes: aroK (NCTC503_00542, A0A4U9R003)
  shikimate + ATP = 3-phosphoshikimate + ADP + H(+) [RHEA:13121]
Step 6 of 7: 3-phosphoshikimate 1-carboxyvinyltransferase (EC 2.5.1.19). Genes: aroA (NCTC503_00538, A0A4U9R1P2)
  3-phosphoshikimate + phosphoenolpyruvate = 5-O-(1-carboxyvinyl)-3-phosphoshikimate + phosphate [RHEA:21256]
Step 7 of 7: chorismate synthase (EC 4.2.3.5). Genes: aroC (NCTC503_00539, A0A4U9QZQ1)
  5-O-(1-carboxyvinyl)-3-phosphoshikimate = chorismate + phosphate [RHEA:21020]
